Pathway: Sulfur metabolism - Nostoc carneum
KEGG pathway ncw00920
Organism: Nostoc carneum (Prokaryotes > Bacteria > Cyanobacteriota > Nostoc)
The steps and any description are KEGG's general ones. This genome's genes are matched to them by orthology.
Only part of this genome's gene assignments is listed here.
Class: Metabolism > Energy metabolism

## Cysteine biosynthesis, serine => cysteine (module M00021, complete in this genome)
(1) L-Serine => O-Acetyl-L-serine. L-Serine + Acetyl-CoA <=> O-Acetyl-L-serine + CoA (R00586, EC 2.3.1.30). Catalysed by serine O-acetyltransferase: NIES2107_16800.
(2) O-Acetyl-L-serine + Hydrogen sulfide => L-Cysteine. O-Acetyl-L-serine + Hydrogen sulfide <=> L-Cysteine + Acetate (R00897, EC 2.5.1.47). Catalysed by cysteine synthase: NIES2107_29640.

## Further reactions
Sulfate <=> Adenylyl sulfate. ATP + Sulfate <=> Diphosphate + Adenylyl sulfate (R00529, EC 2.7.7.4). Catalysed by sulfate adenylyltransferase: sat (NIES2107_38090).
Hydrogen sulfide => Polysulfide. n Hydrogen sulfide + n Quinone <=> Polysulfide + n Hydroquinone (R10152, EC 1.8.5.4). Catalysed by sulfide:quinone oxidoreductase: sqr (NIES2107_00460).

## Other genes on the map
NIES2107_69520: sulfate ABC transporter ATPase subunit [K02045; EC 7.3.2.3]
NIES2107_27740: sulfate ABC transporter permease protein CysT [K02046]
NIES2107_27750: sulfate ABC transporter, inner membrane subunit CysW [K02047]
NIES2107_12870: hypothetical protein [K15553]
NIES2107_13540: aliphatic sulfonates ABC transporter substrate-binding protein [K15553]
NIES2107_17520: aliphatic sulfonates ABC transporter substrate-binding protein [K15553]
NIES2107_17570: aliphatic sulfonates ABC transporter substrate-binding protein [K15553]
NIES2107_17680: aliphatic sulfonates ABC transporter substrate-binding protein [K15553]
NIES2107_63160: aliphatic sulfonate ABC transporter periplasmic ligand-binding protein [K15553]
NIES2107_63240: ABC transporter substrate-binding protein [K15553]
NIES2107_63310: aliphatic sulfonates ABC transporter substrate-binding protein [K15553]
NIES2107_63390: aliphatic sulfonates ABC transporter substrate-binding protein [K15553]
NIES2107_63780: aliphatic sulfonates ABC transporter substrate-binding protein [K15553]
NIES2107_63890: ABC transporter substrate-binding protein [K15553]
NIES2107_63960: aliphatic sulfonates ABC transporter substrate-binding protein [K15553]
NIES2107_64270: putative cyanate ABC transporter, substrate binding protein [K15553]
NIES2107_64310: aliphatic sulfonates ABC transporter substrate-binding protein [K15553]
NIES2107_64340: aliphatic sulfonates ABC transporter substrate-binding protein [K15553]
NIES2107_64350: aliphatic sulfonates ABC transporter substrate-binding protein [K15553]
NIES2107_64390: aliphatic sulfonates ABC transporter substrate-binding protein [K15553]
NIES2107_64420: aliphatic sulfonates ABC transporter substrate-binding protein [K15553]
NIES2107_64560: putative sulfonate transport system substrate-binding protein [K15553]
NIES2107_64640: aliphatic sulfonate ABC transporter periplasmic ligand-binding protein [K15553]
NIES2107_12900: putative taurine ABC transport system permease protein [K15554]
NIES2107_17710: binding-protein-dependent transport systems inner membrane component [K15554]
NIES2107_64290: putative ABC transporter permease protein [K15554]
NIES2107_64440: binding-protein-dependent transport systems inner membrane component [K15554]
NIES2107_12880: nitrate transport ATP-binding subunits C and D [K15555; EC 7.6.2.14]
NIES2107_17670: ABC transporter-like protein [K15555; EC 7.6.2.14]
NIES2107_63270: ABC transporter-like protein [K15555; EC 7.6.2.14]
NIES2107_64280: ABC transporter ATP-binding protein [K15555; EC 7.6.2.14]
NIES2107_64430: ABC transporter-related protein [K15555; EC 7.6.2.14]
NIES2107_27720: thiosulfate-binding protein [K23163]
NIES2107_27730: sulfate ABC transporter periplasmic sulfate-binding protein [K23163]
NIES2107_64120: thiosulfate-binding protein [K23163]

## Modules complete in this genome
Cysteine biosynthesis, serine => cysteine (M00021)
